L-lysine degradation via saccharopine pathway in Sulfobacillus harzensis

Class: Amino-acid degradation. Proteins placed by automatic annotation (unreviewed entries).

Sub-pathway: glutaryl-CoA from L-lysine
Step 6 of 6: dihydrolipoyllysine-residue succinyltransferase (EC 2.3.1.61). Genes: odhB (HIJ39_00540, A0A7Y0L029)
  N(6)-[(R)-dihydrolipoyl]-L-lysyl-[protein] + succinyl-CoA = N(6)-[(R)-S(8)-succinyldihydrolipoyl]-L-lysyl-[protein] + CoA [RHEA:15213]
